Pyruvate metabolism - Terribacillus saccharophilus
KEGG pathway tap00620
Organism: Terribacillus saccharophilus (Prokaryotes > Bacteria > Bacilli > Terribacillus)
Projected from a reference pathway through KEGG orthologs, so not all of it need apply to this organism.
Class: Metabolism > Carbohydrate metabolism

## Pyruvate oxidation, pyruvate => acetyl-CoA (module M00307, complete in this genome)
1) Pyruvate + Thiamin diphosphate => 2-(alpha-Hydroxyethyl)thiamine diphosphate. Pyruvate + Thiamin diphosphate <=> 2-(alpha-Hydroxyethyl)thiamine diphosphate + CO2 (R00014, EC 1.2.4.1). Catalysed by pyruvate dehydrogenase E1 component subunit alpha: GZ22_06165; pyruvate dehydrogenase E1 component subunit beta: GZ22_06170.
2) 2-(alpha-Hydroxyethyl)thiamine diphosphate + Enzyme N6-(lipoyl)lysine <=> [Dihydrolipoyllysine-residue acetyltransferase] S-acetyldihydrolipoyllysine + Thiamin diphosphate (R03270, EC 1.2.4.1). Catalysed by pyruvate dehydrogenase E1 component subunit alpha: GZ22_06165; pyruvate dehydrogenase E1 component subunit beta: GZ22_06170.
3) [Dihydrolipoyllysine-residue acetyltransferase] S-acetyldihydrolipoyllysine <=> Acetyl-CoA + Enzyme N6-(dihydrolipoyl)lysine. Acetyl-CoA + Enzyme N6-(dihydrolipoyl)lysine <=> CoA + [Dihydrolipoyllysine-residue acetyltransferase] S-acetyldihydrolipoyllysine (R02569, EC 2.3.1.12). Catalysed by pyruvate dehydrogenase E2 component (dihydrolipoyllysine-residue acetyltransferase): GZ22_06175.
- Alternative to steps 1-3: Pyruvate => Acetyl-CoA. Pyruvate + CoA + NAD+ <=> Acetyl-CoA + CO2 + NADH + H+ (R00209, EC 1.2.1.104). Catalysed by pyruvate dehydrogenase E1 component subunit alpha: GZ22_06165; pyruvate dehydrogenase E1 component subunit beta: GZ22_06170; dihydrolipoyl dehydrogenase: GZ22_06180, GZ22_08810; pyruvate dehydrogenase E2 component (dihydrolipoyllysine-residue acetyltransferase): GZ22_06175.
4) Enzyme N6-(dihydrolipoyl)lysine <=> Enzyme N6-(lipoyl)lysine. Enzyme N6-(dihydrolipoyl)lysine + NAD+ <=> Enzyme N6-(lipoyl)lysine + NADH + H+ (R07618, EC 1.8.1.4). Catalysed by dihydrolipoyl dehydrogenase: GZ22_06180, GZ22_08810.

## Phosphate acetyltransferase-acetate kinase pathway, acetyl-CoA => acetate (module M00579, complete in this genome)
1) Acetyl-CoA <=> Acetyl phosphate. Acetyl-CoA + Orthophosphate <=> CoA + Acetyl phosphate (R00230, EC 2.3.1.8). Catalysed by phosphate acetyltransferase: eutD (GZ22_15090).
2) Acetyl phosphate <=> Acetate. ATP + Acetate <=> ADP + Acetyl phosphate (R00315, EC 2.7.2.1). Catalysed by acetate kinase: GZ22_10875.

## Further reactions
- Oxaloacetate <=> (S)-Malate. (S)-Malate + NAD+ <=> Oxaloacetate + NADH + H+ (R00342, EC 1.1.1.37). Catalysed by malate dehydrogenase: GZ22_10780.
- Phosphoenolpyruvate => Pyruvate. ATP + Pyruvate <=> ADP + Phosphoenolpyruvate (R00200, EC 2.7.1.40). Catalysed by pyruvate kinase: GZ22_10810.
- Pyruvate => Acetyl phosphate. Pyruvate + Orthophosphate + Oxygen <=> Acetyl phosphate + Hydrogen peroxide + CO2 (R00207, EC 1.2.3.3). Catalysed by pyruvate oxidase: GZ22_06130.
- Acetyl phosphate => Acetate. Acetyl phosphate + H2O <=> Acetate + Orthophosphate (R00317, EC 3.6.1.7). Catalysed by acylphosphatase: GZ22_08000.
- Acetate <=> Acetyl adenylate. ATP + Acetate <=> Diphosphate + Acetyl adenylate (R00316, EC 6.2.1.1). Catalysed by acetyl-CoA synthetase: GZ22_03680, GZ22_11595, GZ22_16785.
- Acetyl adenylate <=> Acetyl-CoA. Acetyl adenylate + CoA <=> AMP + Acetyl-CoA (R00236, EC 6.2.1.1). Catalysed by acetyl-CoA synthetase: GZ22_03680, GZ22_11595, GZ22_16785.
- (S)-Malate <=> Pyruvate. (S)-Malate + NAD+ <=> Pyruvate + CO2 + NADH + H+ (R00214, EC 1.1.1.38). Catalysed by malate dehydrogenase (oxaloacetate-decarboxylating): GZ22_00655, GZ22_01130, GZ22_10830.
- Pyruvate => Oxaloacetate. ATP + Pyruvate + HCO3- <=> ADP + Orthophosphate + Oxaloacetate (R00344, EC 6.4.1.1). Catalysed by pyruvate carboxylase: GZ22_06250.
- Acetyl-CoA => Malonyl-CoA. ATP + Acetyl-CoA + HCO3- <=> ADP + Orthophosphate + Malonyl-CoA (R00742, EC 6.4.1.2). Catalysed by acetyl-CoA carboxylase, biotin carboxylase subunit: GZ22_08980; acetyl-CoA carboxylase carboxyl transferase subunit alpha: GZ22_10820; acetyl-CoA carboxylase carboxyl transferase subunit beta: GZ22_10825; acetyl-CoA carboxylase biotin carboxyl carrier protein: GZ22_08985.
- Acetyl-CoA => alpha-Isopropylmalate. alpha-Isopropylmalate + CoA <=> Acetyl-CoA + 3-Methyl-2-oxobutanoic acid + H2O (R01213, EC 2.3.3.13). Catalysed by 2-isopropylmalate synthase: GZ22_05935.
- (R)-Lactate => Pyruvate. (R)-Lactate + 2 Ferricytochrome c <=> Pyruvate + 2 Ferrocytochrome c + 2 H+ (R00197, EC 1.1.2.4). Catalysed by D-lactate dehydrogenase (cytochrome): GZ22_01135.
- Oxaloacetate <=> Phosphoenolpyruvate. ATP + Oxaloacetate <=> ADP + Phosphoenolpyruvate + CO2 (R00341, EC 4.1.1.49). Catalysed by phosphoenolpyruvate carboxykinase (ATP): GZ22_17565.
- Phosphoenolpyruvate => Pyruvate. Nucleoside triphosphate + Pyruvate <=> NDP + Phosphoenolpyruvate (R02320, EC 2.7.1.40). Catalysed by pyruvate kinase: GZ22_10810.
- (S)-Malate <=> Fumarate. (S)-Malate <=> Fumarate + H2O (R01082, EC 4.2.1.2). Catalysed by fumarate hydratase, class II: GZ22_03260, GZ22_04750.
- (S)-Lactate => Acetate. (S)-Lactate + Oxygen <=> Acetate + CO2 + H2O (R00319, EC 1.13.12.4). Catalysed by lactate 2-monooxygenase: GZ22_00630.
- (S)-Lactate <=> Pyruvate. (S)-Lactate + NAD+ <=> Pyruvate + NADH + H+ (R00703, EC 1.1.1.27). Catalysed by L-lactate dehydrogenase: GZ22_02130.
- Ethanol <=> Acetaldehyde. Ethanol + NADP+ <=> Acetaldehyde + NADPH + H+ (R00746, EC 1.1.1.2). Catalysed by alcohol dehydrogenase (NADP+): GZ22_10100.
- Acetaldehyde <=> Acetate. Acetaldehyde + NAD+ + H2O <=> Acetate + NADH + H+ (R00710, EC 1.2.1.3). Catalysed by aldehyde dehydrogenase (NAD+): GZ22_04260, GZ22_14185.
- Ethanol <=> Acetaldehyde. Ethanol + NAD+ <=> Acetaldehyde + NADH + H+ (R00754, EC 1.1.1.1). Catalysed by S-(hydroxymethyl)glutathione dehydrogenase / alcohol dehydrogenase: GZ22_00730, GZ22_03835.
- (R)-S-Lactoylglutathione => (R)-Lactate. (R)-S-Lactoylglutathione + H2O <=> Glutathione + (R)-Lactate (R01736, EC 3.1.2.6). Catalysed by hydroxyacylglutathione hydrolase: GZ22_09155.
- Methylglyoxal => Pyruvate. Methylglyoxal + NAD+ + H2O <=> Pyruvate + NADH + H+ (R00203, EC 1.2.1.22). Catalysed by lactaldehyde dehydrogenase / glycolaldehyde dehydrogenase: GZ22_04225, GZ22_11600.
- Methylglyoxal <=> (S)-Lactaldehyde. (S)-Lactaldehyde + NADP+ <=> Methylglyoxal + NADPH + H+ (R02260, EC 1.1.1.283). Catalysed by methylglyoxal/glyoxal reductase: GZ22_00875.
- (S)-Lactaldehyde => (S)-Lactate. (S)-Lactaldehyde + NAD+ + H2O <=> (S)-Lactate + NADH + H+ (R01446, EC 1.2.1.22). Catalysed by lactaldehyde dehydrogenase / glycolaldehyde dehydrogenase: GZ22_04225, GZ22_11600.
- (R)-S-Lactoylglutathione <=> Methylglyoxal. (R)-S-Lactoylglutathione <=> Glutathione + Methylglyoxal (R02530, EC 4.4.1.5). Catalysed by lactoylglutathione lyase: GZ22_05270, GZ22_05400.

## Modules complete in this genome
- Phosphate acetyltransferase-acetate kinase pathway, acetyl-CoA => acetate (M00579)
- Pyruvate oxidation, pyruvate => acetyl-CoA (M00307)
